A KEGG organism pathway
Organism: Phodopus roborovskii (desert hamster) (Eukaryotes > Animals > Mammals > Rodents)
Projected from a reference pathway through KEGG orthologs, so not all of it need apply to this organism.

[Genes]
  Dync1h1 (127231147): cytoplasmic dynein 1 heavy chain 1 [K10413]
  Dync2h1 (127216909): cytoplasmic dynein 2 heavy chain 1 [K10414]
  Dync1i2 (127222428): cytoplasmic dynein 1 intermediate chain 2 isoform X1 [K10415]
  Dync1i1 (127216462): cytoplasmic dynein 1 intermediate chain 1 isoform X1 [K10415]
  Dync1li2 (127234633): cytoplasmic dynein 1 light intermediate chain 2 [K10416]
  Dync1li1 (127234880): cytoplasmic dynein 1 light intermediate chain 1 [K10416]
  Dync2li1 (127214903): cytoplasmic dynein 2 light intermediate chain 1 [K10417]
  127222109: LOW QUALITY PROTEIN: dynein light chain 1, cytoplasmic-like [K10418]
  Dynll1 (127215994): dynein light chain 1, cytoplasmic [K10418]
  Dynll2 (127226960): dynein light chain 2, cytoplasmic [K10418]
  127233007: dynein light chain 1, cytoplasmic [K10418]
  Dynlrb1 (127228218): dynein light chain roadblock-type 1 [K10419]
  Dynlrb2 (127234445): dynein light chain roadblock-type 2 [K10419]
  Dynlt3 (127217102): dynein light chain Tctex-type 3 [K10420]
  Dynlt1 (127237709): dynein light chain Tctex-type 1 [K10420]
  Dynlt2 (127237668): dynein light chain Tctex-type protein 2 [K25419]
  Dynlt4 (127225226): dynein light chain Tctex-type 4 [K25420]
  Dynlt5 (127224866): dynein light chain Tctex-type 5 [K25421]
  Dnah3 (127228260): dynein axonemal heavy chain 3 [K10408]
  Dnah12 (127216158): dynein axonemal heavy chain 12 [K10408]
  Dnah14 (127223299): dynein axonemal heavy chain 14 [K10408]
  Dnah6 (127235652): dynein axonemal heavy chain 6 [K10408]
  Dnah11 (127216938): dynein axonemal heavy chain 11 [K10408]
  Dnah8 (127224182): dynein axonemal heavy chain 8 [K10408]
  Dnah1 (127236846): dynein axonemal heavy chain 1 [K10408]
  Dnah10 (127236936): dynein axonemal heavy chain 10 [K10408]
  Dnah9 (127219121): dynein axonemal heavy chain 9 [K10408]
  Dnah2 (127219836): dynein axonemal heavy chain 2 [K10408]
  Dnah17 (127219838): dynein axonemal heavy chain 17 [K10408]
  Dnah7 (127226294): dynein axonemal heavy chain 7 [K10408]
  Dnah5 (127220684): dynein axonemal heavy chain 5 [K10408]
  Dnai1 (127224538): dynein axonemal intermediate chain 1 isoform X1 [K10409]
  Dnai2 (127218866): dynein axonemal intermediate chain 2 isoform X1 [K11143]
  Dnai3 (127229837): dynein axonemal intermediate chain 3 [K24722]
  Dnai4 (127224991): dynein axonemal intermediate chain 4 [K24723]
  Dnali1 (127225338): axonemal dynein light intermediate polypeptide 1 [K10410]
  Dnal1 (127230962): dynein axonemal light chain 1 [K10411]
  Dnal4 (127225806): dynein axonemal light chain 4 [K10412]
  Dctn1 (127235787): dynactin subunit 1 isoform X1 [K04648]
  Dctn2 (127215670): dynactin subunit 2 [K10424]
  Dctn3 (127224544): dynactin subunit 3 [K10425]
  Dctn4 (127234218): dynactin subunit 4 isoform X1 [K10426]
  Dctn5 (127228293): dynactin subunit 5 [K10427]
  127224896: dynactin subunit 5-like [K10427]
  Dctn6 (127220414): dynactin subunit 6 [K10428]
  Actr1b (127236758): beta-centractin [K16575]
  Actr1a (127233208): alpha-centractin [K16575]
  Actr10 (127230665): actin-related protein 10 [K16576]
  Capza3 (127212863): F-actin-capping protein subunit alpha-3 [K10364]
  Capza1 (127232991): F-actin-capping protein subunit alpha-1 [K10364]
  Capza2 (127215338): F-actin-capping protein subunit alpha-2 [K10364]
  Capzb (127213175): F-actin-capping protein subunit beta isoform X1 [K10365]
  Bicdl1 (127215973): BICD family-like cargo adapter 1 [K16756]
  Bicdl2 (127219593): BICD family-like cargo adapter 2 [K16756]
  Hook3 (127220369): protein Hook homolog 3 [K16536]
  Tubal3 (127229737): tubulin alpha chain-like 3 [K07374]
  Tuba8 (127236145): tubulin alpha-8 chain [K07374]
  127212994: tubulin alpha [K07374]
  127226045: tubulin alpha [K07374]
  127226047: tubulin alpha [K07374]
  127226048: tubulin alpha [K07374]
  127213112: tubulin alpha [K07374]
  127226461: tubulin alpha [K07374]
  Tubb3 (127234743): tubulin beta-3 chain [K07375]
  Tubb4b (127222574): tubulin beta-4B chain [K07375]
  Tubb1 (127222820): tubulin beta-1 chain [K07375]
  127229353: tubulin beta-2B chain isoform X1 [K07375]
  Tubb4a (127216800): tubulin beta-4A chain [K07375]
  Tubb (127224367): tubulin beta chain [K07375]
  Tubb6 (127234080): tubulin beta-6 chain isoform X1 [K07375]
  Tubg1 (127216521): LOW QUALITY PROTEIN: tubulin gamma-1 chain [K10389]
  127216532: tubulin gamma-2 chain [K10389]
  Tubd1 (127224171): tubulin delta chain isoform X1 [K10390]
  Tube1 (127215148): tubulin epsilon chain [K10391]
  Kif5a (127215673): kinesin heavy chain [K10396; EC 5.6.1.3]
  Kif5c (127222536): kinesin heavy chain [K10396; EC 5.6.1.3]
  Kif5b (127237451): kinesin-1 heavy chain [K10396; EC 5.6.1.3]
  Klc2 (127228680): kinesin light chain 2 [K10407]
  Klc4 (127236767): kinesin light chain 4 isoform X1 [K10407]
  Klc1 (127231172): kinesin light chain 1 [K10407]
  Klc3 (127239043): kinesin light chain 3 [K10407]
  127227511: LOW QUALITY PROTEIN: kinesin light chain 2-like [K10407]
  Kif3a (127219294): kinesin-like protein KIF3A isoform X1 [K10394]
  Kif3b (127228395): kinesin-like protein KIF3B [K20196]
  Kifap3 (127223499): kinesin-associated protein 3 isoform X1 [K25388]
  Kif3c (127220056): kinesin-like protein KIF3C [K20197]
  Kif17 (127213319): kinesin-like protein KIF17 [K20198]
  Kif1c (127218989): kinesin-like protein KIF1C [K10392]
  Kif1b (127213545): kinesin-like protein KIF1B isoform X1 [K10392]
  Kif1a (127226720): kinesin-like protein KIF1A [K10392]
  Kif13a (127229275): kinesin-like protein KIF13A isoform X1 [K17914]
  Kif13b (127230255): kinesin-like protein KIF13B isoform X1 [K17914]
  Kif14 (127221298): kinesin-like protein KIF14 [K17915]
  Kif16b (127221372): kinesin-like protein KIF16B [K17916]
  Stard9 (127221585): stAR-related lipid transfer protein 9 [K16491]
  Kif4a (127218012): chromosome-associated kinesin KIF4A isoform X1 [K10395]
  127231013: chromosome-associated kinesin KIF4A-like [K10395]
  Kif7 (127238154): kinesin-like protein KIF7 isoform X1 [K18806]
  Kif21a (127225972): kinesin-like protein KIF21A isoform X1 [K24185]
  Kif21b (127221313): kinesin-like protein KIF21B [K24185]
  Kif27 (127229165): kinesin-like protein KIF27 [K24186]
  Kif11 (127233212): kinesin-like protein KIF11 isoform X1 [K10398]
  Kif20a (127235186): kinesin-like protein KIF20A [K10402]
  Kif20b (127233488): kinesin-like protein KIF20B [K10402]
  Kif23 (127231852): kinesin-like protein KIF23 isoform X1 [K17387]
  Cenpe (127222983): LOW QUALITY PROTEIN: centromere-associated protein E [K11498]
  Kif18a (127221797): LOW QUALITY PROTEIN: kinesin-like protein KIF18A [K10401]
  127226462: LOW QUALITY PROTEIN: kinesin-like protein KIF18A [K10401]
  Kif18b (127217021): kinesin-like protein KIF18B [K26156]
  127237131: kinesin-like protein KIF19 [K26157]
  Kif19 (127218878): kinesin-like protein KIF19 [K26157]
  Kif9 (127235973): kinesin-like protein KIF9 isoform X1 [K10397]
  127236515: kinesin-like protein KIF6 [K10397]
  Kif22 (127228354): kinesin-like protein KIF22 isoform X1 [K10403]
  Kif26b (127223675): kinesin-like protein KIF26B [K10404]
  Kif26a (127231182): kinesin-like protein KIF26A isoform X1 [K10404]
  Kif12 (127224773): kinesin-like protein KIF12 [K10399]
  Kif15 (127235589): kinesin-like protein KIF15 [K10400]
  Kif24 (127224535): kinesin-like protein KIF24 [K10393]
  Kif2b (127230573): kinesin-like protein KIF2B [K10393]
  Kif2c (127225229): kinesin-like protein KIF2C [K10393]
  Kif2a (127220996): kinesin-like protein KIF2A isoform X1 [K10393]
  Kifc1 (127224254): kinesin-like protein KIFC1 [K10405; EC 5.6.1.4]
  Kifc3 (127234879): kinesin-like protein KIFC3 isoform X1 [K10406]
  Kifc2 (127225710): kinesin-like protein KIFC2 isoform X1 [K10406]
  Myo1a (127215654): unconventional myosin-Ia [K10356]
  Myo1h (127215896): unconventional myosin-Ih [K10356]
  Myo1f (127217796): unconventional myosin-If [K10356]
  Myo1d (127218794): unconventional myosin-Id [K10356]
  Myo1c (127218910): unconventional myosin-Ic isoform X1 [K10356]
  Myo1e (127231943): unconventional myosin-Ie isoform X1 [K10356]
  Myo1b (127226210): unconventional myosin-Ib isoform X1 [K10356]
  Myo1g (127233907): unconventional myosin-Ig [K10356]
  127221877: myosin-IIIb [K08834; EC 2.7.11.1]
  127215879: LOW QUALITY PROTEIN: myosin-IIIa-like [K08834; EC 2.7.11.1]
  Myo3a (127237452): LOW QUALITY PROTEIN: myosin-IIIa [K08834; EC 2.7.11.1]
  Myo5b (127234361): LOW QUALITY PROTEIN: unconventional myosin-Vb [K10357]
  Myo5a (127231979): unconventional myosin-Va [K10357]
  Myo5c (127231980): unconventional myosin-Vc [K10357]
  Myo6 (127212887): unconventional myosin-VI isoform X1 [K10358]
  Myo7a (127227929): unconventional myosin-VIIa [K10359]
  Myo7b (127235135): unconventional myosin-VIIb [K21868]
  Myo9b (127217245): unconventional myosin-IXb isoform X1 [K10360]
  Myo9a (127231841): unconventional myosin-IXa isoform X1 [K10360]
  Myo10 (127220673): unconventional myosin-X [K12559]
  Myo15a (127219191): unconventional myosin-XV [K10361]
  Myo15b (127219254): LOW QUALITY PROTEIN: myosin XVB [K10361]
  Myo16 (127220245): unconventional myosin-XVI [K17481]
  Myo18b (127215892): unconventional myosin-XVIIIb [K10362]
  Myo18a (127218857): unconventional myosin-XVIIIa isoform X1 [K10362]
  Myo19 (127222398): unconventional myosin-XIX [K25838]
  127219123: myosin-1 [K24220]
  127219124: myosin-4 [K24220]
  127219125: myosin-2 [K24220]
  Myh8 (127219126): myosin-8 [K24220]
  127219127: myosin-3 [K24220]
  Myh13 (127219128): myosin-13 [K24220]
  Myh15 (127226821): myosin-15 [K24220]
  Myh7b (127227989): myosin-7B isoform X1 [K24220]
  127230396: myosin-6 [K17751]
  127230410: myosin-7 [K17751]
  Myh10 (127219092): myosin-10 isoform X1 [K10352]
  Myh9 (127225735): myosin-9 [K10352]
  Myh11 (127238219): myosin-11 isoform X1 [K10352]
  Myh14 (127213908): myosin-14 isoform X1 [K10352]
  Myl1 (127226398): myosin light chain 1/3, skeletal muscle isoform isoform X1 [K05738]
  Myl3 (127235944): myosin light chain 3 [K12749]
  Myl4 (127221500): myosin light chain 4 [K12750]
  Myl6b (127215625): myosin light chain 6B [K12751]
  Myl6 (127215626): myosin light polypeptide 6 isoform X1 [K12751]
  Myl2 (127216106): myosin regulatory light chain 2, ventricular/cardiac muscle isoform [K10351]
  Myl7 (127233878): myosin regulatory light chain 2, atrial isoform [K12754]
  Myl9 (127224759): myosin regulatory light polypeptide 9 [K12755]
  Myl10 (127236944): LOW QUALITY PROTEIN: myosin regulatory light chain 10 [K12756]
  127226782: myosin regulatory light chain 12 [K12757]
  127226784: myosin regulatory light chain 12 [K12757]
  Myl11 (127228373): myosin regulatory light chain 11 [K12758]
  Acta1 (127234740): actin, alpha skeletal muscle [K10354]
  Acta2 (127233248): actin, aortic smooth muscle [K12313]
  Actc1 (127221770): actin, alpha cardiac muscle 1 [K12314]
  Actg2 (127235578): actin, gamma-enteric smooth muscle [K12315]
  127234394: actin beta/gamma 1 [K05692]
  127234395: actin beta/gamma 1 [K05692]
  127234396: actin beta/gamma 1 [K05692]
  127217780: actin beta/gamma 1 [K05692]
  Actb (127237213): actin, cytoplasmic 1 isoform X1 [K05692]
  127237366: actin beta/gamma 1 [K05692]
  Actg1 (127220241): actin, cytoplasmic 2 [K05692]
  127214100: actin beta/gamma 1 [K05692]
  127214101: actin beta/gamma 1 [K05692]
  Tnnc1 (127236854): troponin C, slow skeletal and cardiac muscles [K05865]
  Tnni1 (127221308): troponin I, slow skeletal muscle [K10371]
  Tnnt1 (127238680): troponin T, slow skeletal muscle isoform X1 [K10372]
  Tnnc2 (127223763): troponin C, skeletal muscle [K12042]
  Tnni2 (127227816): troponin I, fast skeletal muscle [K12043]
  Tnnt3 (127228560): troponin T, fast skeletal muscle isoform X1 [K12046]
  Tnni3 (127238799): troponin I, cardiac muscle [K12044]
  Tnnt2 (127221319): troponin T, cardiac muscle [K12045]
  Tpm1 (127231930): tropomyosin alpha-1 chain isoform X1 [K10373]
  127227426: tropomyosin alpha-1 chain-like [K10373]
  Tpm2 (127224597): tropomyosin beta chain isoform X1 [K10374]
  Tpm3 (127233030): tropomyosin alpha-3 chain isoform X1 [K09290]
  Tpm4 (127217265): tropomyosin alpha-4 chain [K10375]

The pathway described above: Motor proteins - Phodopus roborovskii (desert hamster)
KEGG pathway prob04814
Class: Cellular Processes > Cell motility
